Protein modification > phosphorylation > TKL protein kinase superfamily > receptor-like protein kinase (RLCK-XI)
Spirodela polyrhiza, MapMan bin assignment (MapMan store resource 545)

Identifier: 18.4.1.41
Parent bin: Protein modification > phosphorylation > TKL protein kinase superfamily

Genes assigned to this bin (2):
- spipo10g0053600
- spipo28g0011900
